L-cysteine biosynthesis in Caldichromatium japonicum

Class: Amino-acid biosynthesis. Proteins placed by automatic annotation (unreviewed entries).

Sub-pathway: L-cysteine from L-serine
Step 1 of 2: serine O-acetyltransferase (EC 2.3.1.30). Genes: cysE (GWK36_08715, A0A6G7VDR5)
  L-serine + acetyl-CoA = O-acetyl-L-serine + CoA [RHEA:24560]
Step 2 of 2: cysteine synthase (EC 2.5.1.47). Genes: cysM (GWK36_10135, A0A6G7VEI0)
  O-acetyl-L-serine + hydrogen sulfide = L-cysteine + acetate [RHEA:14829]
